Serotonin biosynthesis in Bombus bifarius

Class: Aromatic compound metabolism. Proteins placed by automatic annotation (unreviewed entries).

Sub-pathway: serotonin from L-tryptophan
Step 1 of 2: tryptophan 5-monooxygenase (EC 1.14.16.4). Genes: LOC117204398 (A0A6P8LQP8)
  (6R)-L-erythro-5,6,7,8-tetrahydrobiopterin + L-tryptophan + O2 = 5-hydroxy-L-tryptophan + (4aS,6R)-4a-hydroxy-L-erythro-5,6,7,8-tetrahydrobiopterin [RHEA:16709]
